Glycine biosynthesis in Salegentibacter mishustinae

Class: Amino-acid biosynthesis. Proteins placed by automatic annotation (unreviewed entries).

Sub-pathway: glycine from L-serine
Step 1 of 1: glycine hydroxymethyltransferase (EC 2.1.2.1). Genes: glyA (APR42_00200, A0A0Q9ZLZ1)
  (6R)-5,10-methylene-5,6,7,8-tetrahydrofolate + glycine + H2O = (6S)-5,6,7,8-tetrahydrofolate + L-serine [RHEA:15481]
